A KEGG organism pathway
Organism: Cystobacter fuscus (Prokaryotes > Bacteria > Myxococcota > Cystobacter)
The steps and any description are KEGG's general ones. This genome's genes are matched to them by orthology.

Reactions:
  Acetyl phosphate <=> Acetate. ATP + Acetate <=> ADP + Acetyl phosphate (R00315, EC 2.7.2.1). Catalysed by acetate kinase: CYFUS_006094.
  Taurine => 5-L-Glutamyl-taurine. (5-L-Glutamyl)-peptide + Taurine <=> Peptide + 5-L-Glutamyl-taurine (R01687, EC 2.3.2.2). Catalysed by gamma-glutamyltranspeptidase / glutathione hydrolase: CYFUS_002027, CYFUS_005780.
  Taurine => Aminoacetaldehyde + Sulfite. Taurine + 2-Oxoglutarate + Oxygen <=> Sulfite + Aminoacetaldehyde + Succinate + CO2 (R05320, EC 1.14.11.17). Catalysed by taurine dioxygenase: CYFUS_003964.
  L-Alanine <=> Pyruvate. L-Alanine + NAD+ + H2O <=> Pyruvate + Ammonia + NADH + H+ (R00396, EC 1.4.1.1). Catalysed by alanine dehydrogenase: CYFUS_003844.

This pathway is Taurine and hypotaurine metabolism - Cystobacter fuscus.
KEGG pathway cfus00430
Class: Metabolism > Metabolism of other amino acids
